Nutrient uptake > metal homeostasis > iron > regulation > iron uptake regulator (FIT)
Hordeum vulgare, MapMan bin assignment (PLAZA 5.0)

Identifier: 25.4.2.1.5
Parent bin: Nutrient uptake > metal homeostasis > iron > regulation

Genes assigned to this bin (1):
- Horvu_MOREX_2H01G411800
